Ethanolamine degradation in Burkholderia paludis

Class: Amine and polyamine degradation. Proteins placed by automatic annotation (unreviewed entries).

Member: ethanolamine ammonia-lyase (EC 4.3.1.7). Genes: eutC (BPA30113_03331, A0A6J5DX80), eutB (BPA30113_03332, A0A6J5E0I8)
  ethanolamine = acetaldehyde + NH4(+) [RHEA:15313]
